DNA replication in Burkholderia vietnamiensis G4

Class: Genetic information processing. Proteins placed by automatic annotation (unreviewed entries).

Member: ribonucleoside-diphosphate reductase (EC 1.17.4.1). Genes: Bcep1808_0570 (A4JBC9), Bcep1808_0571 (A4JBD0)
  a 2'-deoxyribonucleoside 5'-diphosphate + [thioredoxin]-disulfide + H2O = a ribonucleoside 5'-diphosphate + [thioredoxin]-dithiol [RHEA:23252]
